MapMan bin: Cell cycle organisation > cytokinesis > phragmoplast microtubule organization > microtubule-associated protein (MAP65-2)
Species: Oryza alta
Database: MapMan bin assignment (PLAZA 5.0)
Identifier: 13.4.3.6
Parent bin: Cell cycle organisation > cytokinesis > phragmoplast microtubule organization

Genes assigned to this bin (4):
GWHGAZTO088342, GWHGAZTO087028, GWHGAZTO038260, GWHGAZTO072124
